DTDP-L-rhamnose biosynthesis in Jiangella aurantiaca

Class: Carbohydrate biosynthesis. Proteins placed by automatic annotation (unreviewed entries).

Member: dTDP-4-dehydrorhamnose 3,5-epimerase (EC 5.1.3.13). Genes: rfbC (E1262_00460, A0A4R5ARZ5)
  dTDP-4-dehydro-6-deoxy-alpha-D-glucose = dTDP-4-dehydro-beta-L-rhamnose [RHEA:16969]
Other members. Genes: rfbD (E1262_07270, A0A4R5AHM7), rfbD (E1262_00470, A0A4R5AK51)
